Organism: Camptotheca acuminata
Source: CacuminataCyc enzyme list, placed on PMN pathways by enzyme name (computationally predicted pathway/genome database)

Steps:
1. geranyl diphosphate => (+)-bornyl-diphosphate (EC 5.5.1.8)
   no enzyme is linked to this step in the database
2. (+)-bornyl-diphosphate + H2O => (+)-borneol + diphosphate (EC 3.1.3)
   no enzyme is linked to this step in the database
3. (+)-borneol + NAD+ => (+)-camphor + NADH + H+ (EC 1.1.1.198)
   enzyme: (+)-borneol dehydrogenase, encoded by CACGENE07913, CACGENE07916, CACGENE12283, CACGENE17188, CACGENE17190, CACGENE17191, CACGENE23078, CACGENE23079, CACGENE23080, CACGENE23082, CACGENE23083

Genes (11): CACGENE07913, CACGENE07916, CACGENE12283, CACGENE17188, CACGENE17190, CACGENE17191, CACGENE23078, CACGENE23079, CACGENE23080, CACGENE23082, CACGENE23083

Pathway name: (+)-camphor biosynthesis

Identifier: PWY-6990
Synonyms: (R)-camphor biosynthesis
Pathway class: Camphor Biosynthesis
Linked pathways: geranyl diphosphate -> geranyl diphosphate biosynthesis
Evidence in the reference record: computational

Summary (from the reference record of this pathway):
Camphor is a bicyclic monoterpene with a characteristic pungent odor and taste. Two enantiomers occur naturally - (+)-camphor, which is produced by several trees, including the camphor tree (Cinnamomum camphora), and (-)-camphor, which is found in essential oils of several plants (see (-)-camphor biosynthesis). (+)-camphor is one of the major components of the volatile oil of sage (Salvia officinalis), where it appears to function as a phytotoxin inhibiting the growth of competing grasses. Immature sage leaves synthesize and accumulate camphor most rapidly, and the camphor content of the leaves increases as they expand [PMID 16661761]. The first proposal for a pathway for (+)-camphor biosynthesis suggested that neryl diphosphate was converted to (+)-borneol, which was then dehydrogenated to camphor [PMID 10906]. Subsequent studies showed that a cyclic pyrophosphate intermediate was involved [PMID 921300] and that the preferred precursor was geranyl diphosphate, rather than neryl diphosphate [PMID 42356], leading to the pathway described here. The first pathway enzyme to be partially purifed and characterized was (+)-borneol dehydrogenase, which catalyzes the last step in the pathway [PMID 677891]. This was followed by a partial purification of (+)-bornyl-diphosphate diphosphatase [PMID 42357] and (+)-bornyl diphosphate synthase [PMID 42356, 9614092].
